A KEGG organism pathway
Organism: Maribacter sp. HTCC2170 (Prokaryotes > Bacteria > Bacteroidota > Maribacter)
The steps and any description are KEGG's general ones. This genome's genes are matched to them by orthology.

Reactions
* 1,3,4,6-Tetrachloro-1,4-cyclohexadiene => 2,4,5-Trichloro-2,5-cyclohexadiene-1-ol. 1,3,4,6-Tetrachloro-1,4-cyclohexadiene + H2O <=> 2,4,5-Trichloro-2,5-cyclohexadiene-1-ol + Hydrochloric acid (R05369, EC 3.8.1.5). Catalysed by haloalkane dehalogenase: FB2170_00240.
* 2,4,5-Trichloro-2,5-cyclohexadiene-1-ol => 2,5-Dichloro-2,5-cyclohexadiene-1,4-diol. 2,4,5-Trichloro-2,5-cyclohexadiene-1-ol + H2O <=> 2,5-Dichloro-2,5-cyclohexadiene-1,4-diol + Hydrochloric acid (R05370, EC 3.8.1.5). Catalysed by haloalkane dehalogenase: FB2170_00240.
* beta-1,2,3,4,5,6-Hexachlorocyclohexane => beta-2,3,4,5,6-Pentachlorocyclohexanol. beta-1,2,3,4,5,6-Hexachlorocyclohexane + H2O <=> beta-2,3,4,5,6-Pentachlorocyclohexanol + Hydrochloric acid (R07669, EC 3.8.1.5). Catalysed by haloalkane dehalogenase: FB2170_00240.
* beta-2,3,4,5,6-Pentachlorocyclohexanol => beta-2,3,5,6-Tetrachloro-1,4-cyclohexanediol. beta-2,3,4,5,6-Pentachlorocyclohexanol + H2O <=> beta-2,3,5,6-Tetrachloro-1,4-cyclohexanediol + Hydrochloric acid (R07670, EC 3.8.1.5). Catalysed by haloalkane dehalogenase: FB2170_00240.

Compounds on the reference map, across all species
CO2; Succinate; Catechol; Phenol; Glycolate; Hydroquinone; 2-Hydroxymuconate semialdehyde; Benzene; 4-Chlorophenol; 2-Maleylacetate; 4-Chlorocatechol; Pentachlorophenol; 2,4-Dichlorophenol; Benzene-1,2,4-triol; 3,5-Dichlorocatechol; Tetrachlorohydroquinone; 2-Chloro-cis,cis-muconate; 3-Chloro-cis,cis-muconate; 2,4-Dichlorophenoxyacetate; 2,4-Dichloro-cis,cis-muconate; cis-1,2-Dihydrobenzene-1,2-diol; cis-4-Carboxymethylenebut-2-en-4-olide; 2-Chloro-2,5-dihydro-5-oxofuran-2-acetate; cis-2-Chloro-4-carboxymethylenebut-2-en-1,4-olide; trans-2-Chloro-4-carboxymethylenebut-2-en-1,4-olide; 3-Chlorocatechol; 6-Chlorobenzene-1,2,4-triol; 2-Chloromaleylacetate; 1,2,4-Trichlorobenzene; gamma-Pentachlorocyclohexene; 1,3,4,6-Tetrachloro-1,4-cyclohexadiene; 2,4,5-Trichloro-2,5-cyclohexadiene-1-ol; 2,5-Dichloro-2,5-cyclohexadiene-1,4-diol; 2,5-Dichlorohydroquinone; Chlorohydroquinone; 2,5-Dichlorophenol; cis,cis-4-Hydroxymuconic semialdehyde; Chloroacetic acid; beta-1,2,3,4,5,6-Hexachlorocyclohexane; delta-3,4,5,6-Tetrachlorocyclohexene; Chlorobenzene; Lindane; 4-Chlorophenoxyacetate; 5-Chloro-2-hydroxymuconic semialdehyde; Protoanemonin; cis-Acetylacrylate; 1,4-Dichlorobenzene; 3,6-Dichloro-cis-1,2-dihydroxycyclohexa-3,5-diene; 3,6-Dichlorocatechol; 2,5-Dichloro-cis,cis-muconate; 2,6-Dichlorophenol; 2,6-Dichlorohydroquinone; 2,4,6-Trichlorophenol; 2,3,6-Trichlorohydroquinone; 2,4,5-Trichlorophenoxyacetic acid; 2,4,5-Trichlorophenol; 5-Chloro-1,2,4-trihydroxybenzene; 2-Hydroxy-1,4-benzoquinone; 5,6-Dichloro-1,3-cyclohexadiene; 3,4,6-Trichlorocatechol; 3,4,6-Trichloro-cis-1,2-dihydroxycyclohexa-3,5-diene; 2,3,5-Trichloro-cis,cis-muconate; 2,5-Dichloro-carboxymethylenebut-2-en-4-olide; 2,5-Dichloro-4-oxohex-2-enedioate; 2-Chloro-3-oxoadipate; 3-Chloro-cis-1,2-dihydroxycyclohexa-3,5-diene; trans-4-Carboxymethylenebut-2-en-4-olide; 2,4-Dichloroaniline; 4-Chloroaniline; beta-2,3,4,5,6-Pentachlorocyclohexanol; beta-2,3,5,6-Tetrachloro-1,4-cyclohexanediol; 3-Chloro-2-hydroxymuconic semialdehyde; 1,2,3,4-Tetrachlorobenzene; cis-Chlorobenzene dihydrodiol; Tetrachlorocatechol; Tetrachloro-cis,cis-muconate; 2,3,5-Trichlorodienelactone; 2,3,5-Trichloromaleylacetate; 2,4-Dichloro-3-oxoadipate; Chloranil; 2,6-Dichloro-p-benzoquinone; 2,5-Dichloro-p-benzoquinone; 5-Chloro-2-hydroxy-p-benzoquinone

Name of this pathway: Chlorocyclohexane and chlorobenzene degradation - Maribacter sp. HTCC2170
KEGG pathway fbc00361
Class: Metabolism > Xenobiotics biodegradation and metabolism

Related pathways
* Citrate cycle (TCA cycle); Benzoate degradation; Glyoxylate and dicarboxylate metabolism
